Organism: Pararhodobacter marinus. Proteins placed by automatic annotation (unreviewed entries).

Member: anhydro-N-acetylmuramic acid kinase (EC 2.7.1.170). Genes: anmK (C4N9_04040, A0A2U2CGA4)
  1,6-anhydro-N-acetyl-beta-muramate + ATP + H2O = N-acetyl-D-muramate 6-phosphate + ADP + H(+) [RHEA:24952]
Member: N-acetylmuramic acid 6-phosphate etherase (EC 4.2.1.126). Genes: murQ (C4N9_03360, A0A2U2CFY2)
  N-acetyl-D-muramate 6-phosphate + H2O = N-acetyl-D-glucosamine 6-phosphate + (R)-lactate [RHEA:26410]

Pathway: peptidoglycan recycling (cell wall biogenesis) in Pararhodobacter marinus.
